# Predicted complex C9orf78-H2AJ-IFI27L1-ORC6 and others
Organism: Homo sapiens
Complex Portal accession: CPX-24972

Components:
IFI27L1 (Interferon alpha-inducible protein 27-like protein 1, UniProt Q96BM0)
PIMREG (Protein PIMREG, UniProt Q9BSJ6)
H2AJ (Histone H2A.J, UniProt Q9BTM1)
C9orf78 (Splicing factor C9orf78, UniProt Q9NZ63)
ORC6 (Origin recognition complex subunit 6, UniProt Q9Y5N6)

hu.MAP: huMAP3_12998.1
Evidence: machine learning method evidence used in automatic assertion (ECO:0008004)